Pathway: Cyanoamino acid metabolism - Vibrio europaeus
KEGG pathway veu00460
Organism: Vibrio europaeus (Prokaryotes > Bacteria > other Gammaproteobacteria > Vibrio)
The steps and any description are KEGG's general ones. This genome's genes are matched to them by orthology.
Class: Metabolism > Metabolism of other amino acids

[Reactions]
L-Asparagine => L-Aspartate. L-Asparagine + H2O <=> L-Aspartate + Ammonia (R00485, EC 3.5.1.1). Catalysed by L-asparaginase: ansA (IXK98_19120); L-asparaginase / beta-aspartyl-peptidase: IXK98_09805.
3-Cyano-L-alanine => gamma-Glutamyl-beta-cyanoalanine. 3-Cyano-L-alanine + L-Glutamate <=> gamma-Glutamyl-beta-cyanoalanine + H2O (R03970, EC 2.3.2.2). Catalysed by gamma-glutamyltranspeptidase / glutathione hydrolase: ggt (IXK98_23545).
3-Aminopropiononitrile => gamma-Glutamyl-beta-aminopropiononitrile. 3-Aminopropiononitrile + L-Glutamate <=> gamma-Glutamyl-beta-aminopropiononitrile + H2O (R03971, EC 2.3.2.2). Catalysed by gamma-glutamyltranspeptidase / glutathione hydrolase: ggt.
Dhurrin => (S)-4-Hydroxymandelonitrile. Dhurrin + H2O <=> (S)-4-Hydroxymandelonitrile + beta-D-Glucose (R10035, EC 3.2.1.21). Catalysed by beta-glucosidase: IXK98_02695; beta-glucosidase: IXK98_19500.
Glycine <=> L-Serine. 5,10-Methylenetetrahydrofolate + Glycine + H2O <=> Tetrahydrofolate + L-Serine (R00945, EC 2.1.2.1). Catalysed by glycine hydroxymethyltransferase: IXK98_01890, IXK98_20425, IXK98_24755.
Prunasin => Mandelonitrile. Prunasin + H2O <=> Mandelonitrile + D-Glucose (R02558, EC 3.2.1.21). Catalysed by beta-glucosidase: IXK98_02695; beta-glucosidase: IXK98_19500.
Amygdalin => Prunasin. Prunasin + D-Glucose <=> Amygdalin + H2O (R02985, EC 3.2.1.21). Catalysed by beta-glucosidase: IXK98_02695; beta-glucosidase: IXK98_19500.
Lotaustralin => (2R)-2-Hydroxy-2-methylbutanenitrile. Lotaustralin + H2O <=> (2R)-2-Hydroxy-2-methylbutanenitrile + beta-D-Glucose (R10039, EC 3.2.1.21). Catalysed by beta-glucosidase: IXK98_02695; beta-glucosidase: IXK98_19500.
Linamarin => Acetone cyanohydrin. Linamarin + H2O <=> Acetone cyanohydrin + beta-D-Glucose (R10040, EC 3.2.1.21). Catalysed by beta-glucosidase: IXK98_02695; beta-glucosidase: IXK98_19500.

[Compounds on the reference map, across all species]
Ammonia; Glycine; L-Aspartate; L-Serine; L-Phenylalanine; L-Tyrosine; L-Cysteine; L-Asparagine; L-Valine; Glutamate; L-Isoleucine; Formamide; Mandelonitrile; Prunasin; Hydrogen cyanide; Alanine; Linamarin; 3-Cyano-L-alanine; Acetone cyanohydrin; N-Hydroxy-L-tyrosine; (E)-2-Methylpropanal oxime; (S)-4-Hydroxymandelonitrile; (E)-4-Hydroxyphenylacetaldoxime; Dhurrin; 3-Aminopropiononitrile; gamma-Glutamyl-beta-cyanoalanine; alpha-Aminopropiononitrile; gamma-Amino-gamma-cyanobutanoate; gamma-Glutamyl-beta-aminopropiononitrile; Amygdalin; Lotaustralin; N,N-Dihydroxy-L-tyrosine; Phenylacetonitrile; (Z)-Phenylacetaldehyde oxime; (2R)-2-Hydroxy-2-methylbutanenitrile; (E)-2-Methylbutanal oxime; N-Hydroxy-L-phenylalanine; (E)-Phenylacetaldoxime; N,N-Dihydroxy-L-phenylalanine; N-Hydroxy-L-isoleucine; N,N-Dihydroxy-L-isoleucine; (Z)-2-Methylbutanal oxime; N-Hydroxy-L-valine; N,N-Dihydroxy-L-valine; (Z)-2-Methylpropanal oxime

[Related pathways]
Alanine, aspartate and glutamate metabolism; Glycine, serine and threonine metabolism; Cysteine and methionine metabolism; Valine, leucine and isoleucine biosynthesis; Tyrosine metabolism; Phenylalanine metabolism; beta-Alanine metabolism; Selenocompound metabolism; D-Amino acid metabolism; Glutathione metabolism; Nitrogen metabolism
